MapMan bin: Solute transport > primary active transport
Species: Schrenkiella parvula
Database: MapMan bin assignment (PLAZA 5.0)
Identifier: 24.1
Parent bin: Solute transport
Child terms with annotated genes: Solute transport > primary active transport > V-type ATPase complex (30); Solute transport > primary active transport > P-type ATPase superfamily (54); Solute transport > primary active transport > ABC superfamily (92); Solute transport > primary active transport > VHP PPase family (3)

Solute transport > primary active transport > V-type ATPase complex (30):
- Sp1g11410
- Sp1g13000
- Sp1g17700
- Sp1g18010
- Sp1g26440
- Sp2g00530
- Sp2g17353
- Sp2g17360
- Sp3g00680
- Sp4g00100
- Sp4g00590
- Sp4g05100
- Sp4g11350
- Sp5g04120
- Sp5g30740
- Sp5g31140
- Sp5g33920
- Sp6g02530
- Sp6g06260
- Sp6g17210
- Sp7g21640
- Sp7g21660
- Sp7g23960
- Sp7g24710
- Sp7g30300
- Sp7g31930
- Sp7g32500
- Sp7g36750
- Sp7g36920
- Sp7g37260

Solute transport > primary active transport > P-type ATPase superfamily (54):
- Sp1g06400
- Sp1g08760
- Sp1g09060
- Sp1g11730
- Sp1g15390
- Sp1g15640
- Sp1g22530
- Sp1g24020
- Sp1g40710
- Sp1g41860
- Sp2g01170
- Sp2g04750
- Sp2g09050
- Sp2g09640
- Sp2g11010
- Sp2g14890
- Sp2g16930
- Sp2g23580
- Sp2g25850
- Sp3g10900
- Sp3g12140
- Sp3g19160
- Sp3g20600
- Sp3g25350
- Sp3g32410
- Sp3g32510
- Sp4g01980
- Sp4g02270
- Sp4g03520
- Sp4g23840
- Sp5g00170
- Sp5g02900
- Sp5g05270
- Sp5g18280
- Sp5g23810
- Sp5g27760
- Sp5g34500
- Sp5g35100
- Sp6g01220
- Sp6g18840
- Sp6g19080
- Sp6g23260
- Sp6g37870
- Sp7g11650
- Sp7g27710
- Sp7g27960
- Sp7g27970
- Sp7g28060
- Sp7g31260
- Sp7g34930
- Sp7g35290
- SpUn0119_0020
- SpUn0138_0010
- SpUn0899_0010

Solute transport > primary active transport > ABC superfamily (92):
Sp1g41890, Sp7g13560, Sp5g07310, Sp5g09950, Sp1g27450, Sp4g21780, Sp2g17180, Sp5g14185, Sp2g18280, Sp2g14900, Sp3g14720, Sp1g15920, Sp2g17490, Sp6g25000, Sp7g13430, Sp1g39940, Sp4g18670, Sp3g27010, Sp1g13520, Sp3g11390, Sp4g29000, Sp2g18270, Sp4g23940, Sp5g08860, Sp3g19280,
Sp5g07320, Sp5g36020, Sp4g19600, Sp7g02870, Sp4g17010, Sp5g27030, Sp7g16080, Sp1g24120, Sp5g14187, Sp1g09380, Sp4g08450, Sp1g26240, Sp4g16940, Sp5g07290, Sp5g00820, Sp5g14180, Sp7g13440, Sp4g12500, Sp4g21660, Sp7g16030, Sp3g19040, Sp5g07330, Sp3g33590, Sp7g25360, SpUn0018_0010,
Sp1g26230, Sp6g19930, Sp5g08820, Sp6g15020, Sp5g14190, Sp4g19210, Sp2g24910, Sp5g07160, Sp3g11270, Sp1g24200, Sp6g36340, Sp6g30450, Sp7g26600, Sp1g01570, Sp5g01220, Sp1g38130, Sp6g01670, Sp4g19670, Sp4g10860, Sp1g02940, Sp3g11260, Sp2g12770, Sp7g23780, Sp2g24940, Sp5g14170,
Sp2g17160, Sp7g23970, Sp6g38810, Sp5g03870, Sp1g35270, Sp2g24900, Sp1g39850, Sp1g13880, Sp7g36040, Sp6g22320, Sp3g11250, Sp7g23500, Sp2g24930, Sp5g03050, Sp4g19595, Sp1g38140, Sp4g19290

Solute transport > primary active transport > VHP PPase family (3):
Sp1g13990 Sp5g33950 Sp5g35350
